Lyst
Organism: Mus musculus (translated from human by orthology)
Evidence: text mining, prediction, high-throughput screens or automatic expansion of pathway diagrams; not curated as such by hand
Identifier: G5E8Q0

Text-mined or predicted regulation:
1. Tp53 (Cellular tumor antigen p53) regulates transcription of Lyst [PAZAR, DoRothEA confidence D; PMID 21394211]
2. Transcription factors without a cited paper, each regulates transcription of Lyst: Ascl1, Gtf2b, Maf, Mafb, Mafg, Nfkb1, Nfkb2, Relb, Tbx21, Znf143, Znf207 [ReMap, DoRothEA confidence D]; Atf2, Rbpj, Stat5b [ARACNe-GTEx, ReMap, DoRothEA confidence C]; Cebpa, Ctcf, Egr1, Ets1, Fos, Foxa1, Hnf4a, Mitf, Prdm14, Spi1, Stat1, Vdr [PAZAR, DoRothEA confidence D]; Tal1 [ARACNe-GTEx, PAZAR, DoRothEA confidence D]; Tfap2c [HOCOMOCO, PAZAR, DoRothEA confidence C]